Amino acid metabolism > biosynthesis > shikimate family > tryptophan
Quercus lobata, MapMan bin assignment (PLAZA 5.0)

Identifier: 4.1.5.3
Parent bin: Amino acid metabolism > biosynthesis > shikimate family
Child terms with annotated genes: Amino acid metabolism > biosynthesis > shikimate family > tryptophan > anthranilate synthase heterodimer (5); Amino acid metabolism > biosynthesis > shikimate family > tryptophan > anthranilate phosphoribosyltransferase (2); Amino acid metabolism > biosynthesis > shikimate family > tryptophan > indole-3-glycerol phosphate synthase (1); Amino acid metabolism > biosynthesis > shikimate family > tryptophan > tryptophan synthase heterodimer (4)

Amino acid metabolism > biosynthesis > shikimate family > tryptophan > anthranilate synthase heterodimer (5):
- ASA1 (anthranilate synthase alpha subunit 1)
- LOC115982150 (anthranilate synthase beta subunit 2, chloroplastic-like)
- QL01p037693
- QL03p000003
- QL03p038897

Amino acid metabolism > biosynthesis > shikimate family > tryptophan > anthranilate phosphoribosyltransferase (2):
LOC115956113, LOC115968390

Amino acid metabolism > biosynthesis > shikimate family > tryptophan > indole-3-glycerol phosphate synthase (1):
LOC115987340

Amino acid metabolism > biosynthesis > shikimate family > tryptophan > tryptophan synthase heterodimer (4):
LOC115957871 QL06p002280 QL08p012211 TSA1
